# TIMP2
Organism: Canis lupus familiaris
Protein name: Metalloproteinase inhibitor 2

Receptors in cell-cell communication lists:
1. ITGA3: listed by ConnectomeDB2025; inferred from the human pair; PMID 12887919, 16326706
2. ITGB1: listed by ConnectomeDB2025; inferred from the human pair; PMID 12887919, 16326706
3. MMP14: listed by ConnectomeDB2025; inferred from the human pair; PMID 18055817
4. MMP2: listed by ConnectomeDB2025; inferred from the human pair; PMID 12755684, 14631378